One subsystem of EMBL GEMs Pelagibacterium luteolum CGMCC 1 10267, a genome-scale metabolic model of Pelagibacterium luteolum CGMCC 1 10267: 7 reactions and 5 genes.
The model file names no subsystems; reactions are grouped by the subsystem or pathway that their identifiers have in BiGG, VMH, KEGG or MetaCyc, so a group may be only a fragment of its pathway.

reaction | equation | compartment | EC | gene rule | PMID
Acyl Carrier Protein Synthase | CoA + H2O => 2 H+ + Pantetheine 4'-phosphate + Adenosine 3',5'-bisphosphate | cytosol | 3.6.1.- | WP_090594351.1 | -
Hydroxymethylpyrimidine kinase (CTP) | 4-Amino-5-hydroxymethyl-2-methylpyrimidine + CTP => 4-Amino-2-methyl-5-phosphomethylpyrimidine + CDP + H+ | cytosol | - | WP_090596086.1 | -
Hydroxymethylpyrimidine kinase (UTP) | 4-Amino-5-hydroxymethyl-2-methylpyrimidine + UTP => 4-Amino-2-methyl-5-phosphomethylpyrimidine + H+ + UDP | cytosol | - | WP_090596086.1 | -
Hydroxymethylpyrimidine kinase (GTP) | 4-Amino-5-hydroxymethyl-2-methylpyrimidine + GTP => 4-Amino-2-methyl-5-phosphomethylpyrimidine + GDP + H+ | cytosol | - | WP_090596086.1 | -
Phosphopantothenate-cysteine ligase | D-4'-Phosphopantothenate + CTP + L-Cysteine => N-((R)-4-Phosphopantothenoyl)-L-cysteine + CDP + H+ + Phosphate | cytosol | 6.3.2.5 | WP_090591212.1 | -
Oxygen Independent coproporphyrinogen-III oxidase | 2 S-Adenosyl-L-methionine + Coproporphyrinogen III + 2 NADPH + 2 Ferredoxin (oxidized form 4:2) => 2 CO2 + 2 5'-Deoxyadenosine + 2 H+ + 2 L-Methionine + 2 NADP+ + Protoporphyrinogen IX + 2 Ferredoxin (reduced form 4:2) | cytosol | - | WP_090591067.1 | -
2C-methyl-D-erythritol 2,4 cyclodiphosphate dehydratase | 2-C-methyl-D-erythritol 2,4-cyclodiphosphate + H+ + Ferredoxin (reduced form 4:2) => 1-hydroxy-2-methyl-2-(E)-butenyl 4-diphosphate + H2O + Ferredoxin (oxidized form 4:2) | cytosol | - | WP_090589615.1 | -

Genes: WP_090594351.1, WP_090591067.1, WP_090596086.1, WP_090589615.1, WP_090591212.1

Subsystem: Vitamins and Cofactor Biosynthesis